# Lipopolysaccharide biosynthesis - Imperialibacter sp. tig00000051
KEGG pathway imp00540
Organism: Imperialibacter sp. tig00000051 (Prokaryotes > Bacteria > Bacteroidota > Imperialibacter)
Genes are placed on KEGG's reference pathway by orthology. The organism may not use every step.
Only part of this genome's gene assignments is listed here.
Class: Metabolism > Glycan biosynthesis and metabolism

[Reactions]
* UDP-N-acetyl-alpha-D-glucosamine => UDP-3-O-(3-hydroxytetradecanoyl)-N-acetylglucosamine. (3R)-3-Hydroxytetradecanoyl-[acyl-carrier protein] + UDP-N-acetyl-alpha-D-glucosamine <=> Acyl-carrier protein + UDP-3-O-(3-hydroxytetradecanoyl)-N-acetylglucosamine (R04567, EC 2.3.1.129). Catalysed by UDP-N-acetylglucosamine acyltransferase: lpxA (ACMVP2_18280).
* UDP-3-O-(3-hydroxytetradecanoyl)-D-glucosamine => UDP-2,3-bis(3-hydroxytetradecanoyl)glucosamine. UDP-3-O-(3-hydroxytetradecanoyl)-D-glucosamine + (3R)-3-Hydroxytetradecanoyl-[acyl-carrier protein] <=> UDP-2,3-bis(3-hydroxytetradecanoyl)glucosamine + Acyl-carrier protein (R04550, EC 2.3.1.191). Catalysed by UDP-3-O-[3-hydroxymyristoyl] glucosamine N-acyltransferase: lpxD (ACMVP2_18290).
* UDP-2,3-bis(3-hydroxytetradecanoyl)glucosamine + Lipid X => Lipid A disaccharide. UDP-2,3-bis(3-hydroxytetradecanoyl)glucosamine + Lipid X <=> UDP + Lipid A disaccharide (R04606, EC 2.4.1.182). Catalysed by lipid-A-disaccharide synthase: lpxB (ACMVP2_06700).
* Lipid A disaccharide => 2,3,2'3'-Tetrakis(3-hydroxytetradecanoyl)-D-glucosaminyl-1,6-beta-D-glucosamine 1,4'-bisphosphate. ATP + Lipid A disaccharide <=> ADP + 2,3,2'3'-Tetrakis(3-hydroxytetradecanoyl)-D-glucosaminyl-1,6-beta-D-glucosamine 1,4'-bisphosphate (R04657, EC 2.7.1.130). Catalysed by tetraacyldisaccharide 4'-kinase: lpxK (ACMVP2_23570).
